# Pentose phosphate pathway - Spiroplasma syrphidicola
KEGG pathway ssyr00030
Organism: Spiroplasma syrphidicola (Prokaryotes > Bacteria > Mycoplasmatota > Spiroplasma)
Projected from a reference pathway through KEGG orthologs, so not all of it need apply to this organism.
Only part of this genome's gene assignments is listed here.
Class: Metabolism > Carbohydrate metabolism

[Pentose phosphate pathway (Pentose phosphate cycle) (module M00004, partly present)]
Step 1: beta-D-Glucose 6-phosphate => D-Glucono-1,5-lactone 6-phosphate. Reaction R02736 or R10907.
Step 2: D-Glucono-1,5-lactone 6-phosphate => 6-Phospho-D-gluconate. Reaction R02035.
Step 3: 6-Phospho-D-gluconate => D-Ribulose 5-phosphate. Reaction R01528 or R10221.
Step 4: D-Ribulose 5-phosphate <=> D-Xylulose 5-phosphate (R01529, EC 5.1.3.1). Catalysed by ribulose-phosphate 3-epimerase: rpe (SSYRP_v1c08080).
Step 5: From the product of step 3: D-Ribulose 5-phosphate <=> D-Ribose 5-phosphate. D-Ribose 5-phosphate <=> D-Ribulose 5-phosphate (R01056, EC 5.3.1.6). Catalysed by ribose 5-phosphate isomerase B: rpiB (SSYRP_v1c01380).
Step 6: D-Ribose 5-phosphate + D-Xylulose 5-phosphate <=> Sedoheptulose 7-phosphate + D-Glyceraldehyde 3-phosphate. Sedoheptulose 7-phosphate + D-Glyceraldehyde 3-phosphate <=> D-Ribose 5-phosphate + D-Xylulose 5-phosphate (R01641, EC 2.2.1.1). Catalysed by transketolase: tkt (SSYRP_v1c05670).
Step 7: Sedoheptulose 7-phosphate + D-Glyceraldehyde 3-phosphate <=> D-Erythrose 4-phosphate + D-Fructose 6-phosphate. Reaction R08575.
Step 8: D-Erythrose 4-phosphate + D-Xylulose 5-phosphate <=> D-Fructose 6-phosphate + D-Glyceraldehyde 3-phosphate. D-Fructose 6-phosphate + D-Glyceraldehyde 3-phosphate <=> D-Erythrose 4-phosphate + D-Xylulose 5-phosphate (R01067, EC 2.2.1.1). Catalysed by transketolase: tkt.
Step 9: D-Fructose 6-phosphate <=> alpha-D-Glucose 6-phosphate. alpha-D-Glucose 6-phosphate <=> D-Fructose 6-phosphate (R13199, EC 5.3.1.9). Catalysed by glucose-6-phosphate isomerase: pgi (SSYRP_v1c01990).
Step 10: alpha-D-Glucose 6-phosphate <=> beta-D-Glucose 6-phosphate (R02739, EC 5.3.1.9). Catalysed by glucose-6-phosphate isomerase: pgi.

[Formaldehyde assimilation, ribulose monophosphate pathway (module M00345, partly present)]
Step 1: D-Ribulose 5-phosphate + Formaldehyde <=> D-arabino-Hex-3-ulose 6-phosphate. Reaction R05338.
Step 2: D-arabino-Hex-3-ulose 6-phosphate <=> D-Fructose 6-phosphate. Reaction R05339.
Step 3: D-Fructose 6-phosphate => D-Fructose 1,6-bisphosphate. ATP + D-Fructose 6-phosphate <=> ADP + D-Fructose 1,6-bisphosphate (R00756, EC 2.7.1.11). Catalysed by 6-phosphofructokinase 1: pfkA (SSYRP_v1c06580).
Step 4: D-Fructose 1,6-bisphosphate <=> D-Glyceraldehyde 3-phosphate. D-Fructose 1,6-bisphosphate <=> Glycerone phosphate + D-Glyceraldehyde 3-phosphate (R01068, EC 4.1.2.13). Catalysed by fructose-bisphosphate aldolase, class II: fbaA (SSYRP_v1c09930).

[Further reactions]
D-Ribose 5-phosphate <=> 5-Phospho-alpha-D-ribose 1-diphosphate. ATP + D-Ribose 5-phosphate <=> AMP + 5-Phospho-alpha-D-ribose 1-diphosphate (R01049, EC 2.7.6.1). Catalysed by ribose-phosphate pyrophosphokinase: prs (SSYRP_v1c01400).
D-Glyceraldehyde 3-phosphate => 3-Phospho-D-glycerate. D-Glyceraldehyde 3-phosphate + NADP+ + H2O <=> 3-Phospho-D-glycerate + NADPH + H+ (R01058, EC 1.2.1.9). Catalysed by glyceraldehyde-3-phosphate dehydrogenase (NADP+): gapN (SSYRP_v1c03660).
D-Fructose 1,6-bisphosphate => D-Fructose 6-phosphate. D-Fructose 1,6-bisphosphate + H2O <=> D-Fructose 6-phosphate + Orthophosphate (R00762, EC 3.1.3.11). Catalysed by fructose-1,6-bisphosphatase II: glpX (SSYRP_v1c08760).
alpha-D-Glucose 6-phosphate <=> beta-D-Fructose 6-phosphate (R02740, EC 5.3.1.9). Catalysed by glucose-6-phosphate isomerase: pgi.
alpha-D-Ribose 1-phosphate <=> D-Ribose 5-phosphate (R01057, EC 5.4.2.2). Catalysed by phosphoglucomutase: manB (SSYRP_v1c02870).
2-Deoxy-D-ribose 5-phosphate <=> D-Glyceraldehyde 3-phosphate. 2-Deoxy-D-ribose 5-phosphate <=> D-Glyceraldehyde 3-phosphate + Acetaldehyde (R01066, EC 4.1.2.4). Catalysed by deoxyribose-phosphate aldolase: deoC (SSYRP_v1c07570).

[Modules complete in this genome]
PRPP biosynthesis, ribose-5P => PRPP (M00005)
